Pathway: Notch signaling pathway - Calonectris borealis (Cory's shearwater)
KEGG pathway cbor04330
Organism: Calonectris borealis (Cory's shearwater) (Eukaryotes > Animals > Birds > other Neoaves)
Derived from the reference map by orthology, which does not show that the pathway is active here.
Only part of this genome's gene assignments is listed here.
Class: Environmental Information Processing > Signal transduction

Interactions and regulation (reference wiring, genes placed by orthology):
Key: -> activation, -| inhibition, => induced expression, =| repressed expression, --- binding, -+- dissociation, ..> indirect effect, -/- lost interaction, ... state change.
MFNG/LFNG/RFNG -> NOTCH1/NOTCH2/NOTCH3 (inhibition)
NOTCH1/NOTCH2/NOTCH3 -> DTX3L group (DTX3L, DTX4, DTX1, DTX2)
NOTCH1/NOTCH2/NOTCH3 is linked to RBPJ/RBPJL via Notch intracellular domain
RBPJ/RBPJL => HES1/HES4/142092256 [HES5]; HEY1/HEY2/HEYL
RBPJ/RBPJL --- SNW1
DLL1/DLL4 -> NOTCH1/NOTCH2/NOTCH3
JAG1/JAG2 -> NOTCH1/NOTCH2/NOTCH3 (inhibition)
ADAM17 -> NOTCH1/NOTCH2/NOTCH3
NUMB -| NOTCH1/NOTCH2/NOTCH3
ITCH -| NOTCH1/NOTCH2/NOTCH3 (ubiquitination)
the complex of PSEN2 + 142074414 [PSENEN] + NCSTN -> NOTCH1/NOTCH2/NOTCH3
EP300 group (EP300, CREBBP, KAT2B, KAT2A) -> RBPJ/RBPJL
DVL3/DVL1 -| NOTCH1/NOTCH2/NOTCH3
SPEN -| RBPJ/RBPJL
the complex of HDAC2/HDAC1 + CTBP1/CTBP2/142088759 [CTBP] -| RBPJ/RBPJL
HES1/HES4 -| RBPJ/RBPJL
the complex of HDAC2/HDAC1 + 142075809 [GRO] -| RBPJ/RBPJL
the complex of HDAC2/HDAC1 + NCOR2 -| RBPJ/RBPJL
ATXN1/ATXN1L -| RBPJ/RBPJL

Genes:
DVL3 (142085385): segment polarity protein dishevelled [K02353]
DVL1 (142092383): segment polarity protein dishevelled [K02353]
NOTCH1 (142091442): Notch 1 [K02599]
CTBP1 (142081663): (RefSeq) C-terminal-binding protein 1 isoform X1 [K04496; EC 1.1.1.428]
CTBP2 (142084482): (RefSeq) C-terminal-binding protein 2 isoform X1 [K04496; EC 1.1.1.428]
142088759: C-terminal-binding protein 2 [K04496; EC 1.1.1.428]
142075809: transducin-like enhancer protein 4 isoform X1 [K04497]
EP300 (142084033): histone acetyltransferase p300 [K04498; EC 2.3.1.48]
CREBBP (142089414): CREB-binding protein isoform X1 [K04498; EC 2.3.1.48]
PSEN2 (142080957): presenilin 2 [K04522; EC 3.4.23.-]
ITCH (142089601): (RefSeq) E3 ubiquitin-protein ligase Itchy homolog isoform X1 [K05632; EC 2.3.2.26]
MFNG (142084786): (RefSeq) beta-1,3-N-acetylglucosaminyltransferase manic fringe isoform X1 [K05948; EC 2.4.1.222]
LFNG (142089170): (RefSeq) beta-1,3-N-acetylglucosaminyltransferase lunatic fringe [K05948; EC 2.4.1.222]
RFNG (142090829): (RefSeq) beta-1,3-N-acetylglucosaminyltransferase radical fringe [K05948; EC 2.4.1.222]
DLL1 (142081412): delta [K06051]
DLL4 (142083080): delta [K06051]
JAG1 (142081130): (RefSeq) protein jagged-1 [K06052]
RBPJ (142081773): recombining binding protein suppressor of hairless [K06053]
RBPJL (142089916): recombining binding protein suppressor of hairless [K06053]
HES1 (142085581): (RefSeq) transcription factor HES-1 [K06054]
HES4 (142092403): (RefSeq) transcription factor HES-4 isoform X1 [K06054]
142092256: hairy and enhancer of split 5 [K06055]
NUMB (142083021): numb [K06057]
DTX3L (142083433): (RefSeq) E3 ubiquitin-protein ligase DTX3L isoform X1 [K06058; EC 2.3.2.27]
DTX4 (142088425): (RefSeq) E3 ubiquitin-protein ligase DTX4 isoform X1 [K06058; EC 2.3.2.27]
DTX1 (142089952): (RefSeq) E3 ubiquitin-protein ligase DTX1 [K06058; EC 2.3.2.27]
DTX2 (142090657): (RefSeq) putative E3 ubiquitin-protein ligase DTX2 isoform X1 [K06058; EC 2.3.2.27]
ADAM17 (142080149): (RefSeq) disintegrin and metalloproteinase domain-containing protein 17 isoform X1 [K06059; EC 3.4.24.86]
KAT2B (142079359): (RefSeq) histone acetyltransferase KAT2B isoform X1 [K06062; EC 2.3.1.48]
KAT2A (142092000): (RefSeq) histone acetyltransferase KAT2A [K06062; EC 2.3.1.48]
SNW1 (142082823): SNW domain-containing protein 1 [K06063]
NCOR2 (142090246): nuclear receptor co-repressor 2 [K06065]
HDAC2 (142080393): (RefSeq) histone deacetylase 2 isoform X1 [K06067; EC 3.5.1.98]
HDAC1 (142092787): (RefSeq) histone deacetylase 1 [K06067; EC 3.5.1.98]
142074414: gamma-secretase subunit PEN-2-like [K06170]
NCSTN (142094318): nicastrin [K06171]
HEY1 (142078167): hairy and enhancer of split related with YRPW motif [K09091]
HEY2 (142081370): hairy and enhancer of split related with YRPW motif [K09091]
HEYL (142092946): hairy and enhancer of split related with YRPW motif [K09091]
NOTCH2 (142085087): Notch 2 [K20994]
NOTCH3 (142073864): Notch 3 [K20995]
JAG2 (142082671): jagged-2 [K21635]
ATXN1 (142079120): ataxin-1 [K23616]
ATXN1L (142087449): ataxin-1 [K23616]
SPEN (142092199): Msx2-interacting protein [K25100]
